Proteoglycans in cancer - Cervus canadensis (wapiti)
KEGG pathway ccad05205
Organism: Cervus canadensis (wapiti) (Eukaryotes > Animals > Mammals > Artiodactyla)
Genes are placed on KEGG's reference pathway by orthology. The organism may not use every step.
Class: Human Diseases > Cancer: overview

Many proteoglycans (PGs) in the tumor microenvironment have been shown to be key macromolecules that contribute to biology of various types of cancer including proliferation, adhesion, angiogenesis and metastasis, affecting tumor progress. The four main types of proteoglycans include hyaluronan (HA), which does not occur as a PG but in free form, heparan sulfate proteoglycans (HSPGs), chondroitin sulfate proteoglycans (CSPGs), dematan sulfate proteoglycans (DSPG) and keratan sulfate proteoglycans (KSPGs). Among these proteoglycans such as HA, acting with CD44, promotes tumor cell growth and migration, whereas other proteoglycans such as syndecans (-1~-4), glypican (-1, -3) and perlecan may interact with growth factors, cytokines, morphogens and enzymes through HS chains, also leading to tumor growth and invasion. In contrast, some of the small leucine-rich proteolgycans, such as decorin and lumican, can function as tumor repressors, and modulate the signaling pathways by the interaction of their core proteins and multiple receptors.

Interactions and regulation (reference wiring, genes placed by orthology):
* HPSE/HPSE2 changes state to SDC1.
* SDC1 indirectly activates MAPK3/MAPK1/122447261 [ERK] by phosphorylation.
* MAPK3/MAPK1/122447261 [ERK] indirectly induces expression of MMP9, PLAU and PLAUR.
* MMP9 inhibits SDC1.
* CD44 activates VAV3/VAV1/VAV2.
* CD44 binds Hyaluronic acid.
* VAV3/VAV1/VAV2 activates RAC1/122448567 [RAC1].
* SRC activates CTTN group (CTTN, HCLS1, 122429786 [CTTN], 122432092 [CTTN], 122432093 [CTTN]) by phosphorylation.
* GRB2 indirectly activates HRAS group (HRAS, KRAS, NRAS, RRAS, RRAS2, MRAS, 122446047 [KRAS], 122438934 [RRAS2]).
* HRAS group activates BRAF/RAF1/ARAF.
* BRAF/RAF1/ARAF activates MAP2K1 group (MAP2K1, 122440231 [MAP2K2], 122440910 [MAP2K2], 122446062 [MAP2K2]) by phosphorylation.
* MAP2K1 group activates MAPK3/MAPK1/122447261 [ERK] by phosphorylation.
* COL1A2/COL1A1 activates ITGA2/ITGB1.
* VTN activates ITGAV/ITGB3.
* VTN binds Heparan sulfate.
* Heparan sulfate binds ITGA2/ITGB1.
* SDC1 activates ITGAV/ITGB3.
* CD44 binds CDC42 and IQGAP1.
* IQGAP1 activates MAPK3/MAPK1/122447261 [ERK].
* MAPK3/MAPK1/122447261 [ERK] phosphorylates ELK1 and ESR1.
* ESR1 induces expression of CCND1.
* ELK1 induces expression of CCND1.
* CDC42 activates PAK1.
* PAK1 binds FLNB/FLNA/FLNC and TIAM1.
* TIAM1 activates RAC1/122448567 [RAC1].
* RAC1/122448567 [RAC1] acts indirectly on PAK1.
* The complex of CDC42 + IQGAP1 binds ACTB/ACTG1.
* FN1 binds Heparan sulfate.
* FN1 activates ITGAV/ITGB5.
* Binding domain for HGF in heparin/heparan sulfate binds HGF.
* HGF activates MET.
* MET activates GAB1 and GRB2.
* BRAF/RAF1/ARAF indirectly activates MAPK3/MAPK1/122447261 [ERK] by phosphorylation.
* GAB1 activates PIK3CA group (PIK3CA, PIK3CD, PIK3R3, PIK3R2, PIK3R1, 122445271 [PIK3CA_B_D]).
* PIK3CA group indirectly activates AKT2/AKT3/AKT1 by phosphorylation.
* CD44 activates TIAM1, ARHGEF1 and ARHGEF12.
* ARHGEF12 activates RHOA.
* RHOA activates PLCE1.
* PLCE1 acts indirectly on ITPR1/ITPR2/ITPR3.
* ITPR1/ITPR2/ITPR3 indirectly activates CAMK2D group (CAMK2D, CAMK2B, CAMK2A, CAMK2G).
* CAMK2D group phosphorylates FLNB/FLNA/FLNC.
* ARHGEF1 binds RHOA.
* RHOA binds ROCK1/ROCK2.
* ROCK1/ROCK2 acts indirectly on ANK1/ANK2/ANK3.
* ROCK1/ROCK2 activates GAB1, SLC9A1 and PPP1CC group (PPP1CC, PPP1CA, PPP1CB, PPP1R12A, PPP1R12B, PPP1R12C, 122435753 [PPP1C], 122440096 [PPP1C]) by phosphorylation.
* ANK1/ANK2/ANK3 binds TIAM1.
* FN1 activates ITGA5/ITGB1 and SDC2.
* SDC2 activates EZR/122434313 [EZR], RDX and MSN/122449484 [MSN].
* EZR/122434313 [EZR] activates ACTB/ACTG1.
* MSN/122449484 [MSN] activates ACTB/ACTG1.
* RDX activates ACTB/ACTG1.
* SDC1 activates WNT1.
* WNT1 activates FZD2 group (FZD2, FZD3, FZD4, FZD5, FZD8, FZD6, FZD7, FZD1, FZD9, FZD10).
* FZD2 group indirectly activates CTNNB1.
* CD44 binds ANK1/ANK2/ANK3.
* ANK1/ANK2/ANK3 activates ITPR1/ITPR2/ITPR3.
* CD44 binds NANOG and TWIST2/TWIST1.
* NANOG binds the complex of DDX5 + DROSHA and STAT3.
* FN1 binds Binding domain for FGF2 in heparin/heparan sulfate.
* FN1 activates SDC4.
* Binding domain for FGF2 in heparin/heparan sulfate binds FGF2.
* FGF2 activates FGFR1.
* FGFR1 activates FRS2 and PLCG1/PLCG2.
* PLCG1/PLCG2 indirectly activates PRKCA/PRKCB/PRKCG.
* FRS2 indirectly activates the complex of GRB2 + PTPN11/122452471 [PTPN11].
* The complex of GRB2 + PTPN11/122452471 [PTPN11] activates SOS1/SOS2.
* SOS1/SOS2 activates HRAS group.
* HRAS group indirectly activates MAPK3/MAPK1/122447261 [ERK] by phosphorylation.
* ITGA5/ITGB1 activates SRC.
* SRC activates PTK2.
* SDC4 activates PRKCA, NUDT16L1, PXN and PTK2.
* The complex of EGFR + CAV1/CAV2/CAV3 acts indirectly on CD63/122434766 [CD63].
* Binding domain for FGF2 in heparin/heparan sulfate binds HBEGF.
* FGFR1 indirectly activates MAPK3/MAPK1/122447261 [ERK] by phosphorylation.
* HBEGF activates EGFR.
* EGFR indirectly activates MAPK3/MAPK1/122447261 [ERK] by phosphorylation.
* GPC1 activates HBEGF and FGF2.
* 122427763 [DCN] binds IGF1, EGFR, the complex of TLR2 + TLR4, ERBB3/ERBB4 and MET.
* 122427763 [DCN] inhibits TGFB1.
* IGF1 binds IGF1R.
* IGF1R activates PIK3CA group by phosphorylation.
* PIK3CA group indirectly activates PDPK1.
* AKT2/AKT3/AKT1 indirectly activates MTOR.
* MTOR activates RPS6KB2/RPS6KB1 by phosphorylation.
* RPS6KB2/RPS6KB1 activates the complex of EIF4B/122454541 [EIF4B] + RPS6 group (RPS6, 122421346 [RP-S6e], 122423142 [RP-S6e], 122425446 [RP-S6e], 122425560 [RP-S6e], 122425744 [RP-S6e], 122433037 [RP-S6e], 122434130 [RP-S6e], 122439570 [RP-S6e], 122439586 [RP-S6e], 122440004 [RP-S6e], 122444818 [RP-S6e], 122447131 [RP-S6e], 122453193 [RP-S6e], 122454463 [RP-S6e]).
* PDPK1 indirectly activates RPS6KB2/RPS6KB1.
* EGFR indirectly activates CASP3 and MAPK3/MAPK1/122447261 [ERK].
* MAPK3/MAPK1/122447261 [ERK] indirectly induces expression of CDKN1A.
* ERBB3/ERBB4 indirectly inhibits CTNNB1, MYC and HIF1A.
* MYC induces expression of TFAP4.
* TFAP4 inhibits CDKN1A.
* CTNNB1 induces expression of VEGFA.
* HIF1A induces expression of VEGFA.
* The complex of TLR2 + TLR4 indirectly induces expression of PDCD4, TNF and IL12B.
* MET binds CBL.
* CBL indirectly inhibits MYC, CTNNB1 and HIF1A.
* CBL indirectly induces expression of TIMP3 and THBS1.
* THBS1 inhibits MMP2 and MMP9.
* MMP2 inhibits VEGFA.
* VEGFA inhibits KDR.
* MMP9 inhibits VEGFA.
* TIMP3 inhibits MMP2 and MMP9.
* Heparan sulfate binds WNT1 group (WNT1, WNT2B, WNT2, WNT3A, WNT3, WNT4, WNT5B, WNT5A, WNT6, WNT7B, WNT7A, WNT8A, WNT8B, WNT9B, WNT9A, WNT10A, WNT10B, WNT11, WNT16).
* WNT1 group activates FZD2 group.
* GPC3 activates IGF2 and WNT1 group.
* IGF2 activates IGF1R.
* IGF1R indirectly activates MAPK3/MAPK1/122447261 [ERK] by phosphorylation.
* SHH/IHH binds Heparan sulfate.
* SHH/IHH activates GPC3.
* SHH/IHH dissociates from PTCH1.
* PTCH1 binds SMO.
* LUM activates FASLG.
* LUM inhibits 122427080 [MDM2] and TGFB2.
* FASLG activates FAS.
* TGFB2 indirectly activates SMAD2 by phosphorylation.
* 122427080 [MDM2] inhibits TP53.
* HSPG2 activates ITGA2/ITGB1 and VEGFA.
* HSPG2 changes state to HSPG2.
* ITGA2/ITGB1 activates PTPN6 and PRKACB/PRKACA.
* PTPN6 inhibits KDR by dephosphorylation.
* PRKACB/PRKACA activates PTK2 by phosphorylation.
* PTK2 activates MAPK12 group (MAPK12, MAPK11, MAPK14, MAPK13).
* MAPK12 group activates HSPB2 by phosphorylation.
* VEGFA activates KDR.
* Heparan sulfate binds VEGFA.

Genes:
* WNT2B (122436531): protein Wnt-2b [K00182]
* WNT2 (122438339): protein Wnt-2 [K00182]
* WNT3A (122439332): protein Wnt-3a [K00312]
* WNT3 (122440141): proto-oncogene Wnt-3 [K00312]
* WNT4 (122426808): protein Wnt-4 isoform X1 [K00408]
* WNT5B (122423100): protein Wnt-5b [K00444]
* WNT5A (122424423): protein Wnt-5a [K00444]
* WNT6 (122426705): protein Wnt-6 [K00445]
* WNT7B (122423904): protein Wnt-7b isoform X1 [K00572]
* WNT7A (122425114): protein Wnt-7a [K00572]
* WNT8A (122439209): protein Wnt-8a isoform X1 [K00714]
* WNT8B (122446043): protein Wnt-8b [K00714]
* PIK3CA (122444906): phosphatidylinositol 4,5-bisphosphate 3-kinase catalytic subunit alpha isoform [K00922; EC 2.7.1.153]
* 122445271: phosphatidylinositol 4 [K00922; EC 2.7.1.153]
* PIK3CD (122451688): phosphatidylinositol 4,5-bisphosphate 3-kinase catalytic subunit delta isoform isoform X1 [K00922; EC 2.7.1.153]
* WNT9B (122440147): protein Wnt-9b [K01064]
* WNT9A (122440612): protein Wnt-9a [K01064]
* PLCG1 (122448704): 1-phosphatidylinositol 4,5-bisphosphate phosphodiesterase gamma-1 [K01116; EC 3.1.4.11]
* PLAU (122446374): urokinase-type plasminogen activator [K01348; EC 3.4.21.73]
* WNT10A (122426703): protein Wnt-10a [K01357]
* WNT10B (122427584): protein Wnt-10b [K01357]
* CTSL (122431848): procathepsin L [K01365; EC 3.4.22.15]
* CTSV (122431933): cathepsin L2 isoform X1 [K01365; EC 3.4.22.15]
* WNT11 (122449784): protein Wnt-11 [K01384]
* MMP2 (122420084): 72 kDa type IV collagenase [K01398; EC 3.4.24.24]
* MMP9 (122448603): matrix metalloproteinase-9 [K01403; EC 3.4.24.35]
* WNT16 (122438578): protein Wnt-16 [K01558]
* CTNNB1 (122425067): catenin beta-1 [K02105]
* CASP3 (122432443): caspase-3 isoform X1 [K02187; EC 3.4.22.56]
* FZD2 (122440461): frizzled-2 [K02235]
* FZD3 (122453133): frizzled-3 isoform X1 [K02329]
* FZD4 (122430895): frizzled-4 [K02354]
* FZD5 (122426066): frizzled-5 [K02375]
* FZD8 (122448204): frizzled-8 [K02375]
* FZD6 (122451193): frizzled-6 [K02376]
* FZD7 (122426021): frizzled-7 [K02432]
* FZD1 (122438068): frizzled-1 [K02432]
* PIK3R3 (122437038): phosphatidylinositol 3-kinase regulatory subunit gamma isoform X1 [K02649]
* PIK3R2 (122440740): LOW QUALITY PROTEIN: phosphatidylinositol 3-kinase regulatory subunit beta [K02649]
* PIK3R1 (122454626): phosphatidylinositol 3-kinase regulatory subunit alpha isoform X1 [K02649]
* PRKCA (122424748): protein kinase C alpha type isoform X1 [K02677; EC 2.7.11.13]
* HRAS (122430591): GTPase HRas isoform X1 [K02833]
* FZD9 (122432799): frizzled-9 [K02842]
* FZD10 (122454464): frizzled-10 [K02842]
* 122421346: 40S ribosomal protein S6-like [K02991]
* 122423142: 40S ribosomal protein S6-like [K02991]
* 122425446: 40S ribosomal protein S6-like [K02991]
* 122425560: 40S ribosomal protein S6-like [K02991]
* 122425744: 40S ribosomal protein S6 [K02991]
* 122433037: 40S ribosomal protein S6-like [K02991]
* 122434130: 40S ribosomal protein S6-like [K02991]
* 122439570: 40S ribosomal protein S6-like [K02991]
* 122439586: 40S ribosomal protein S6-like isoform X1 [K02991]
* 122440004: 40S ribosomal protein S6 [K02991]
* 122444818: 40S ribosomal protein S6 [K02991]
* 122447131: 40S ribosomal protein S6 [K02991]
* RPS6 (122452832): 40S ribosomal protein S6 [K02991]
* 122453193: 40S ribosomal protein S6-like [K02991]
* 122454463: 40S ribosomal protein S6-like [K02991]
* SOS1 (122441591): son of sevenless homolog 1 isoform X1 [K03099]
* SOS2 (122443464): son of sevenless homolog 2 isoform X1 [K03099]
* TNF (122430072): tumor necrosis factor [K03156]
* WNT1 (122427439): proto-oncogene Wnt-1 [K03209]
* EIF4B (122427209): eukaryotic translation initiation factor 4B isoform X1 [K03258]
* 122454541: translation initiation factor 4B [K03258]
* DROSHA (122454259): ribonuclease 3 isoform X1 [K03685; EC 3.1.26.3]
* PLAUR (122421027): urokinase plasminogen activator surface receptor isoform X1 [K03985]
* PRKACB (122436774): cAMP-dependent protein kinase catalytic subunit beta isoform X1 [K04345; EC 2.7.11.11]
* PRKACA (122440547): cAMP-dependent protein kinase catalytic subunit alpha [K04345; EC 2.7.11.11]
* EGFR (122424243): epidermal growth factor receptor [K04361; EC 2.7.10.1]
* FGFR1 (122432228): fibroblast growth factor receptor 1 isoform X1 [K04362; EC 2.7.10.1]
* GRB2 (122436698): growth factor receptor-bound protein 2 [K04364]
* BRAF (122438725): serine/threonine-protein kinase B-raf isoform X1 [K04365; EC 2.7.11.1]
* RAF1 (122425059): RAF proto-oncogene serine/threonine-protein kinase isoform X1 [K04366; EC 2.7.11.1]
* MAP2K1 (122443062): dual specificity mitogen-activated protein kinase kinase 1 isoform X1 [K04368; EC 2.7.12.2]
* 122440231: dual specificity mitogen-activated protein kinase kinase 2-like [K04369; EC 2.7.12.2]
* 122440910: dual specificity mitogen-activated protein kinase kinase 2-like [K04369; EC 2.7.12.2]
* 122446062: LOW QUALITY PROTEIN: dual specificity mitogen-activated protein kinase kinase 2-like [K04369; EC 2.7.12.2]
* MAPK3 (122433033): mitogen-activated protein kinase 3 [K04371; EC 2.7.11.24]
* 122447261: mitogen-activated protein kinase 1-like [K04371; EC 2.7.11.24]
* MAPK1 (122455309): mitogen-activated protein kinase 1 [K04371; EC 2.7.11.24]
* ELK1 (122434868): ETS domain-containing protein Elk-1 [K04375]
* MYC (122451212): myc proto-oncogene protein [K04377]
* FASLG (122452409): tumor necrosis factor ligand superfamily member 6 [K04389]
* FAS (122446181): tumor necrosis factor receptor superfamily member 6 isoform X1 [K04390]
* RAC1 (122433321): ras-related C3 botulinum toxin substrate 1 isoform X1 [K04392]
* 122448567: ras-related C3 botulinum toxin substrate 1-like [K04392]
* CDC42 (122426807): cell division control protein 42 homolog isoform X1 [K04393]
* PAK1 (122430687): serine/threonine-protein kinase PAK 1 isoform X1 [K04409; EC 2.7.11.1]
* FLNB (122424824): filamin-B isoform X1 [K04437]
* FLNA (122434434): filamin-A isoform X1 [K04437]
* FLNC (122438618): filamin-C isoform X1 [K04437]
* MAPK12 (122423529): mitogen-activated protein kinase 12 [K04441; EC 2.7.11.24]
* MAPK11 (122423531): mitogen-activated protein kinase 11 [K04441; EC 2.7.11.24]
* MAPK14 (122429123): mitogen-activated protein kinase 14 isoform X1 [K04441; EC 2.7.11.24]
* MAPK13 (122429963): mitogen-activated protein kinase 13 [K04441; EC 2.7.11.24]
* TP53 (122445826): cellular tumor antigen P53 [K04451]
* AKT2 (122420500): RAC-beta serine/threonine-protein kinase [K04456; EC 2.7.11.1]
* AKT3 (122452448): RAC-gamma serine/threonine-protein kinase isoform X1 [K04456; EC 2.7.11.1]
* AKT1 (122455107): RAC-alpha serine/threonine-protein kinase [K04456; EC 2.7.11.1]
* SMAD2 (122425874): mothers against decapentaplegic homolog 2 [K04500]
* CCND1 (122430666): G1/S-specific cyclin-D1 isoform X1 [K04503]
* RHOA (122424963): transforming protein RhoA [K04513]
* ROCK1 (122425883): rho-associated protein kinase 1 isoform X1 [K04514; EC 2.7.11.39]
* CAMK2D (122422042): calcium/calmodulin-dependent protein kinase type II subunit delta isoform X1 [K04515; EC 2.7.11.17]
* CAMK2B (122438529): calcium/calmodulin-dependent protein kinase type II subunit beta isoform X1 [K04515; EC 2.7.11.17]
* CAMK2A (122439705): calcium/calmodulin-dependent protein kinase type II subunit alpha isoform X1 [K04515; EC 2.7.11.17]
* CAMK2G (122446388): calcium/calmodulin-dependent protein kinase type II subunit gamma isoform X1 [K04515; EC 2.7.11.17]
* 122427763: decorin [K04660]
* RPS6KB2 (122430962): ribosomal protein S6 kinase beta-2 isoform X1 [K04688; EC 2.7.11.1]
* RPS6KB1 (122450141): ribosomal protein S6 kinase beta-1 isoform X1 [K04688; EC 2.7.11.1]
* STAT3 (122441604): signal transducer and activator of transcription 3 isoform X1 [K04692]
* CBL (122450328): E3 ubiquitin-protein ligase CBL isoform X1 [K04707; EC 2.3.2.27]
* ITPR1 (122424343): inositol 1,4,5-trisphosphate receptor type 1 isoform X1 [K04958]
* ITPR2 (122423671): inositol 1,4,5-trisphosphate receptor type 2 isoform X1 [K04959]
* ITPR3 (122430147): inositol 1,4,5-trisphosphate receptor type 3 [K04960]
* ERBB3 (122427060): receptor tyrosine-protein kinase ErbB-3 [K05084; EC 2.7.10.1]
* ERBB4 (122426466): receptor tyrosine-protein kinase ErbB-4 isoform X1 [K05085; EC 2.7.10.1]
* IGF1R (122454848): insulin-like growth factor 1 receptor isoform X1 [K05087; EC 2.7.10.1]
* KDR (122428068): vascular endothelial growth factor receptor 2 isoform X1 [K05098; EC 2.7.10.1]
* MET (122438342): hepatocyte growth factor receptor isoform X1 [K05099; EC 2.7.10.1]
* IL12B (122439617): interleukin-12 subunit beta [K05425]
* VEGFA (122429439): vascular endothelial growth factor A isoform X1 [K05448]
* IGF1 (122423293): insulin-like growth factor I isoform X1 [K05459]
* HGF (122438250): hepatocyte growth factor isoform X1 [K05460]
* ACTB (122432952): actin, cytoplasmic 1 [K05692]
* ACTG1 (122438358): actin, cytoplasmic 2 [K05692]
* PTPN6 (122423792): tyrosine-protein phosphatase non-receptor type 6 isoform X1 [K05697; EC 3.1.3.48]
* SRC (122448145): proto-oncogene tyrosine-protein kinase Src [K05704; EC 2.7.10.2]
* FN1 (122426410): fibronectin isoform X1 [K05717]
* ITGB1 (122447938): integrin beta-1 isoform X1 [K05719]
* PTK2 (122451056): focal adhesion kinase 1 isoform X1 [K05725; EC 2.7.10.2]
* VAV3 (122436609): guanine nucleotide exchange factor VAV3 [K05730]
* VAV1 (122440314): proto-oncogene vav [K05730]
* VAV2 (122442367): guanine nucleotide exchange factor VAV2 isoform X1 [K05730]
* TIAM1 (122428727): rho guanine nucleotide exchange factor TIAM1 isoform X1 [K05731]
* SLC9A1 (122426216): sodium/hydrogen exchanger 1 [K05742]
* PXN (122422621): paxillin isoform X1 [K05760]
* RDX (122449464): radixin isoform X1 [K05762]
* MSN (122434488): moesin [K05763]
* 122449484: moesin-like [K05763]
* PLCG2 (122420118): 1-phosphatidylinositol 4,5-bisphosphate phosphodiesterase gamma-2 isoform X1 [K05859; EC 3.1.4.11]
* PLCE1 (122446118): 1-phosphatidylinositol 4,5-bisphosphate phosphodiesterase epsilon-1 isoform X1 [K05860; EC 3.1.4.11]
* 122429786: src substrate cortactin-like isoform X1 [K06106]
* CTTN (122430848): src substrate cortactin isoform X1 [K06106]
* 122432092: src substrate cortactin-like isoform X1 [K06106]
* 122432093: uncharacterized protein LOC122432093 isoform X1 [K06106]
* HCLS1 (122444614): hematopoietic lineage cell-specific protein [K06106]
* PTCH1 (122432119): protein patched homolog 1 isoform X1 [K06225]
* SMO (122438628): smoothened homolog [K06226]
* COL1A2 (122438102): collagen alpha-2(I) chain isoform X1 [K06236]
* COL1A1 (122443199): collagen alpha-1(I) chain isoform X1 [K06236]
* VTN (122448537): vitronectin [K06251]
* HSPG2 (122426805): basement membrane-specific heparan sulfate proteoglycan core protein [K06255]
* CD44 (122449581): CD44 antigen isoform X1 [K06256]
* SDC1 (122442032): syndecan-1 [K06257]
* PPP1CC (122423576): serine/threonine-protein phosphatase PP1-gamma catalytic subunit [K06269; EC 3.1.3.16]
* PPP1CA (122430818): serine/threonine-protein phosphatase PP1-alpha catalytic subunit [K06269; EC 3.1.3.16]
* 122435753: serine/threonine-protein phosphatase PP1-gamma catalytic subunit-like [K06269; EC 3.1.3.16]
* 122440096: serine/threonine-protein phosphatase PP1-gamma catalytic subunit [K06269; EC 3.1.3.16]
* PPP1CB (122441910): serine/threonine-protein phosphatase PP1-beta catalytic subunit [K06269; EC 3.1.3.16]
* PPP1R12A (122427569): protein phosphatase 1 regulatory subunit 12A isoform X1 [K06270]
* PDPK1 (122432732): 3-phosphoinositide-dependent protein kinase 1 [K06276; EC 2.7.11.1]
* CAV1 (122438344): caveolin-1 isoform X1 [K06278]
* ITGA2 (122454231): integrin alpha-2 [K06481]
* ITGA5 (122427124): integrin alpha-5 [K06484]
* ITGAV (122453909): integrin alpha-V isoform X1 [K06487]
* ITGB3 (122439965): integrin beta-3 [K06493]
* CD63 (122427807): CD63 antigen [K06497]
* 122434766: CD63 antigen-like [K06497]
* ITGB5 (122444653): integrin beta-5 isoform X1 [K06588]
* CDKN1A (122429747): cyclin-dependent kinase inhibitor 1 [K06625]
* 122427080: E3 ubiquitin-protein ligase Mdm2 isoform X1 [K06643; EC 2.3.2.27]
* MTOR (122452383): serine/threonine-protein kinase mTOR [K07203; EC 2.7.11.1]
* PTPN11 (122422795): tyrosine-protein phosphatase non-receptor type 11 isoform X1 [K07293; EC 3.1.3.48]
* 122452471: tyrosine-protein phosphatase non-receptor type 11-like isoform X1 [K07293; EC 3.1.3.48]
* ARHGEF12 (122450130): rho guanine nucleotide exchange factor 12 isoform X1 [K07532]
* KRAS (122423876): GTPase KRas isoform X1 [K07827]
* 122446047: GTPase KRas [K07827]
* NRAS (122435924): GTPase NRas [K07828]
* RRAS (122421012): ras-related protein R-Ras [K07829]
* 122438934: ras-related protein R-Ras2-like [K07830]
* RRAS2 (122449591): ras-related protein R-Ras2 [K07830]
* MRAS (122445280): ras-related protein M-Ras isoform X1 [K07831]
* HPSE (122428283): heparanase [K07964; EC 3.2.1.166]
* HPSE2 (122446345): inactive heparanase-2 isoform X1 [K07965; EC 3.2.1.-]
* EZR (122433898): ezrin [K08007]
* 122434313: LOW QUALITY PROTEIN: ezrin-like [K08007]
* GPC1 (122437323): glypican-1 [K08107]
* GPC3 (122435413): glypican-3 [K08109]
* LUM (122427288): lumican [K08122]
* HIF1A (122443726): hypoxia-inducible factor 1-alpha [K08268]
* HBEGF (122439834): proheparin-binding EGF-like growth factor [K08523]
* ESR1 (122434032): estrogen receptor alpha [K08550]
* ARAF (122434589): serine/threonine-protein kinase A-Raf isoform X1 [K08845; EC 2.7.11.1]
* TWIST2 (122437314): twist [K09069]
* TWIST1 (122438179): twist [K09069]
* TFAP4 (122433332): transcription factor AP-4 [K09108]
* ANK2 (122421986): ankyrin-2 isoform X1 [K09255]
* ANK3 (122446538): ankyrin-3 isoform X1 [K09259]
* HOXD10 (122453917): homrobox protein Hox-D10 [K09295]
* HSPB2 (122449636): heat shock protein beta-2 [K09543]
* GAB1 (122452084): GRB2-associated-binding protein 1 isoform X1 [K09593]
* TLR2 (122451361): toll-like receptor 2 [K10159]
* TLR4 (122431924): toll-like receptor 4 [K10160]
* NANOG (122423730): homeobox protein Nanog [K10164]
* ANK1 (122432236): ankyrin-1 isoform X1 [K10380]
* SHH (122438805): sonic hedgehog protein isoform X1 [K11988]
* IHH (122426564): indian hedgehog protein [K11989]
* PPP1R12B (122452339): protein phosphatase 1 regulatory subunit 12B isoform X1 [K12329]
* ARHGEF1 (122420164): rho guanine nucleotide exchange factor 1 isoform X1 [K12330]
* FRS2 (122427082): fibroblast growth factor receptor substrate 2 [K12461]
* DDX5 (122439473): probable ATP-dependent RNA helicase DDX5 [K12823; EC 5.6.2.7]
* CAV2 (122438346): caveolin-2 isoform X1 [K12958]
* CAV3 (122424247): caveolin-3 [K12959]
* TGFB1 (122420314): transforming growth factor beta-1 proprotein [K13375]
* TGFB2 (122452400): transforming growth factor beta-2 proprotein isoform X1 [K13376]
* IGF2 (122430978): insulin-like growth factor II isoform X1 [K13769]
* SDC2 (122451387): syndecan-2 [K16336]
* SDC4 (122448411): syndecan-4 [K16338]
* IQGAP1 (122419814): ras GTPase-activating-like protein IQGAP1 [K16848]
* THBS1 (122443364): thrombospondin-1 isoform X1 [K16857]
* PDCD4 (122445917): programmed cell death protein 4 [K16865]
* TIMP3 (122423888): metalloproteinase inhibitor 3 [K16866]
* NUDT16L1 (122433589): NUDT16-like protein 1 [K16867]
* ROCK2 (122442064): rho-associated protein kinase 2 isoform X1 [K17388; EC 2.7.11.39]
* PPP1R12C (122420802): protein phosphatase 1 regulatory subunit 12C isoform X1 [K17457]
* FGF2 (122453183): fibroblast growth factor 2 [K18497]
* PRKCB (122433081): protein kinase C beta type isoform X1 [K19662; EC 2.7.11.13]
* PRKCG (122420171): protein kinase C gamma type [K19663; EC 2.7.11.13]
